Organism: Virgibacillus profundi. Proteins placed by automatic annotation (unreviewed entries).

Sub-pathway: 2-hydroxy-3-oxobutyl phosphate from D-ribulose 5-phosphate
Step 1 of 1: 3,4-dihydroxy-2-butanone-4-phosphate synthase (EC 4.1.99.12). Genes: ribB (CIL05_18405, A0A2A2I7V6)
  D-ribulose 5-phosphate = (2S)-2-hydroxy-3-oxobutyl phosphate + formate + H(+) [RHEA:18457]

Sub-pathway: 5-amino-6-(D-ribitylamino)uracil from GTP
Step 1 of 4: GTP cyclohydrolase II (EC 3.5.4.25). Genes: CIL05_17950 (A0A2A2IAV6)
  GTP + 4 H2O = 2,5-diamino-6-hydroxy-4-(5-phosphoribosylamino)-pyrimidine + formate + 2 phosphate + 3 H(+) [RHEA:23704]
Step 2 of 4: diaminohydroxyphosphoribosylaminopyrimidine deaminase (EC 3.5.4.26); 5-amino-6-(5-phosphoribosylamino)uracil reductase (EC 1.1.1.193). Genes: ribD (CIL05_17945, A0A2A2I954)
  2,5-diamino-6-hydroxy-4-(5-phosphoribosylamino)-pyrimidine + H2O + H(+) = 5-amino-6-(5-phospho-D-ribosylamino)uracil + NH4(+) [RHEA:21868]
  5-amino-6-(5-phospho-D-ribitylamino)uracil + NADP(+) = 5-amino-6-(5-phospho-D-ribosylamino)uracil + NADPH + H(+) [RHEA:17845]

Sub-pathway: riboflavin from 2-hydroxy-3-oxobutyl phosphate and 5-amino-6-(D-ribitylamino)uracil
Step 1 of 2: 6,7-dimethyl-8-ribityllumazine synthase (EC 2.5.1.78). Genes: ribH (CIL05_18410, A0A2A2I933)
  (2S)-2-hydroxy-3-oxobutyl phosphate + 5-amino-6-(D-ribitylamino)uracil = 6,7-dimethyl-8-(1-D-ribityl)lumazine + phosphate + 2 H2O + H(+) [RHEA:26152]

Pathway: riboflavin biosynthesis (cofactor biosynthesis) in Virgibacillus profundi.
